SRR22360834_bin.10 (ParkinsonLab/Chicken_microbiome): sucrose degradation II (sucrose synthase)
Organism: Candidatus Heritagella intestinalis
5 reactions and 1 gene.

- Glucose-1-phosphate <=> D-glucose-6-phosphate in the cytosol. alpha-D-Glucose 1-phosphate 1,6-phosphomutase (EC 5.4.2.2, 2.7.5.1), encoded by k141_26494_2805_4148.
- Ribose 1-phosphate <=> ribose-5-phosphate in the cytosol. D-Ribose 1,5-phosphomutase (EC 5.4.2.2, 2.7.5.1), encoded by k141_26494_2805_4148.
- alpha-D-Hexose 1-phosphate <=> alpha-D-Hexose 6-phosphate in the cytosol. alpha-D-Hexose 1-phosphate 1,6-phosphomutase (EC 5.4.2.2, 2.7.5.1), encoded by k141_26494_2805_4148.
- Glucose-1-phosphate <=> beta-D-Glucose 6-phosphate in the cytosol. alpha-D-glucose 1,6-phosphomutase (EC 5.4.2.2, 2.7.5.1), encoded by k141_26494_2805_4148.
- Ribose 1-phosphate <=> alpha-D-Ribose 5-phosphate in the cytosol. D-Ribose 1,5-phosphomutase (EC 5.4.2.2, 2.7.5.1), encoded by k141_26494_2805_4148.